KNAT1 targets
Arabidopsis thaliana, PlantRegMap

Transcription factor gene: AT4G08150

Targets from ChIP-seq or literature (3):
GA20OX1, KNAT1, LOB
